Organism: Solanum lycopersicum
Source: MapMan bin assignment (PLAZA 5.0)

Genes assigned to this bin (1):
- LOC101262307 (mediator of RNA polymerase II transcription subunit 7a)

MapMan bin: RNA biosynthesis > RNA polymerase II-dependent transcription > transcription co-activation > MEDIATOR complex > middle module > component MED7
Identifier: 15.3.4.4.2.2
Parent bin: RNA biosynthesis > RNA polymerase II-dependent transcription > transcription co-activation > MEDIATOR complex > middle module
